One subsystem of EMBL GEMs Pseudoduganella violaceinigra DSM 15887, a genome-scale metabolic model of Pseudoduganella violaceinigra DSM 15887: 6 reactions and 5 genes.
The model file names no subsystems; reactions are grouped by the subsystem or pathway that their identifiers have in BiGG, VMH, KEGG or MetaCyc, so a group may be only a fragment of its pathway.

- 3-(4-Hydroxyphenyl)pyruvate + O2 -> CO2 + Homogentisate in the cytosol. 4 Hydroxyphenylpyruvateoxygen oxidoreductase (EC 1.13.11.27), encoded by WP_028101000.1.
- O2 + Homogentisate -> H+ + 4 Maleylacetoacetate in the cytosol. Homogentisateoxygen 1 2 oxidoreductase  decyclizing (EC 1.13.11.5), no gene assigned.
- 4 Maleylacetoacetate -> 4 Fumarylacetoacetate in the cytosol. Maleylacetoacetate isomerase (EC 5.2.1.2), encoded by WP_028104373.1.
- H2O + 4 Fumarylacetoacetate -> Acetoacetate + Fumarate + H+ in the cytosol. Fumarylacetoacetase (EC 3.7.1.2), no gene assigned.
- 5-Carboxymethyl-2-hydroxymuconate -> 5-Carboxy-2-oxohept-3-enedioate in the cytosol. 5 carboxymethyl 2 hydroxymuconate delta isomerase (EC 5.3.3.10), no gene assigned.
- 2-Hydroxyhepta-2-4-dienedioate <-> 2-Oxohept-3-ene-1,7-dioate in the cytosol. 2-hydroxyhepta-2,4-diene-1,7-dioate isomerase, encoded by WP_028101950.1 or WP_028103910.1 or WP_028105008.1.

Genes: WP_028101000.1, WP_028101950.1, WP_028103910.1, WP_028105008.1, WP_028104373.1

Subsystem: Tyrosine metabolism